Pinene, camphor and geraniol degradation - Falsihalocynthiibacter arcticus
KEGG pathway hat00907
Organism: Falsihalocynthiibacter arcticus (Prokaryotes > Bacteria > Alphaproteobacteria > Falsihalocynthiibacter)
Derived from the reference map by orthology, which does not show that the pathway is active here.
Only part of this genome's gene assignments is listed here.
Class: Metabolism > Metabolism of terpenoids and polyketides

Reactions:
  3-Hydroxy-3-(4-methylpent-3-en-1-yl)glutaryl-CoA => 7-Methyl-3-oxo-6-octenoyl-CoA. 3-Hydroxy-3-(4-methylpent-3-en-1-yl)glutaryl-CoA <=> 7-Methyl-3-oxo-6-octenoyl-CoA + Acetate (R08090, EC 4.1.3.4). Catalysed by hydroxymethylglutaryl-CoA lyase: RC74_19920.
